Organism: Citrus sinensis
Source: SweetorangeCyc enzyme list, placed on PMN pathways by enzyme name (computationally predicted pathway/genome database)

Reaction steps:
1. 5-phospho-α-D-ribose 1-diphosphate + uracil => diphosphate + UMP (EC 2.4.2.9)
   enzyme: uracil phosphoribosyltransferase, encoded by ORANGE1.1G020306M.G, ORANGE1.1G035513M.G, ORANGE1.1G022183M.G, ORANGE1.1G035086M.G, ORANGE1.1G019592M.G
2. ATP + UMP => ADP + UDP (EC 2.7.4.22, 2.7.4.14)
   enzyme: UMP kinase, encoded by ORANGE1.1G019877M.G, ORANGE1.1G040894M.G, ORANGE1.1G035510M.G, ORANGE1.1G028031M.G, ORANGE1.1G029287M.G, ORANGE1.1G035937M.G
3. ATP + UDP => ADP + UTP (EC 2.7.4.6)
   no enzyme is linked to this step in the database
4. ATP + UTP + L-glutamine + H2O => 2 H+ + ADP + phosphate + CTP + L-glutamate (EC 6.3.4.2)
   enzyme: CTP synthetase, encoded by ORANGE1.1G048183M.G, ORANGE1.1G008567M.G, ORANGE1.1G006689M.G

Genes (14): ORANGE1.1G020306M.G, ORANGE1.1G035513M.G, ORANGE1.1G022183M.G, ORANGE1.1G035086M.G, ORANGE1.1G019592M.G, ORANGE1.1G019877M.G, ORANGE1.1G040894M.G, ORANGE1.1G035510M.G, ORANGE1.1G028031M.G, ORANGE1.1G029287M.G, ORANGE1.1G035937M.G, ORANGE1.1G048183M.G, ORANGE1.1G008567M.G, ORANGE1.1G006689M.G

Pathway name: superpathway of pyrimidine nucleobases salvage

Identifier: PWY-7208
Pathway class: Pyrimidine Nucleotide Salvage
Sub-pathways: pyrimidine nucleobases salvage I; UTP and CTP de novo biosynthesis
Evidence in the reference record: computational

Summary (from the reference record of this pathway):
General Background The essential ribonucleoside triphosphates (UTP and CTP) can be synthesized either de novo (see superpathway of pyrimidine ribonucleotides de novo biosynthesis) or by utilizing free pyrimidine bases (uracil and cytosine) or their nucleosides (uridine and cytidine) by importing them from the environment. Both free bases and nucleosides can be imported into the cell by specialized transporters [PMID 8982282, 22616996, 22857534]. On the other hand, nucleotides (which are phosphorylated) can not be imported due to their negative charge, and thus can not be salvaged from the environment. Salvage is very important for many types of organisms and cells. Studies with the plant Arabidopsis thaliana showed that uracil salvage is necessary for early development [PMID 19563437] and that uridine salvage plays a crucial role in photoassimilate allocation and partioning [PMID 21828290]. The inability to salvage uracil caused a light-dependent dramatic pale-green to albino phenotype, dwarfism and the inability to produce viable progeny in loss-of-function mutants [PMID 19563437]. In mammals it is generally accepted that only the liver and kidney maintain de novo pyrimidine and purine synthesis, and supply other tissues and organs, including the brain, with pyrimidine nucleosides (mainly uridine) and purine nucleosides and bases for nucleotide synthesis [PMID 11782482, 15772079, 16769123]. Any of the pyrimidine bases and pyrimidine nucleosides can in theory serve as a total source of pyrimidine for ribonucleoside triphosphates biosynthesis (and subsequently for deoxyribonucleoside triphosphates synthesis). It is well documented that yeast prefer to salvage nucleobases, while animals prefer the salvage of nucleosides. About This Pathway The key enzyme in the salvage of the pyrimidine nucleobase uracil is (uracil phosphoribosyltransferase (EC 2.4.2.9) (UPRT), which transfers a phosphoribosyl group from 5-phospho-α-D-ribose 1-diphosphate (PRPP) to uracil, generating UMP in a single step. The enzyme is found in archaea, bacteria, lower eukaryotes and plants [PMID 16660311, 216696, 2189783, 8856065, 11773618, 14658380]. This pathway was shown to be the major route for uracil salvage in potato tubers [PMID 12244448]. Mammals lack the enzyme, and thereby are unable to perform the one-step salvage of uracil [PMID 15685165] and are limited to recycling pyrimidine nucleosides via uridine kinases (see pyrimidine ribonucleosides salvage I). Some archaea, bacteria and lower eukaryotes that possess the enzyme cytosine deaminase (EC 3.5.4.1) are also able to salvage exogenously supplied cytosine by converting it to uracil (see pyrimidine nucleobases salvage II). Once the nucleobases are converted to UMP, it can be phosphorylated to form the RNA building blocks UTP and CTP by the enzymes that participate in the de novo biosynthetic pathway, as described in the pathway UTP and CTP de novo biosynthesis.
